guanosine ribonucleotides de novo biosynthesis

Organism: Escherichia coli Nissle 1917
Source: ECOL316435-WGSCyc 22.0 (computationally predicted pathway/genome database)

Identifier: PWY-7221
Pathway class: Purine Riboucleotides De Novo Biosynthesis
Part of: superpathway of purine nucleotides de novo biosynthesis I; superpathway of guanosine nucleotides de novo biosynthesis II; superpathway of guanosine nucleotides de novo biosynthesis I
Linked pathways: GTP -> guanosine deoxyribonucleotides de novo biosynthesis II; GDP -> guanosine deoxyribonucleotides de novo biosynthesis I; IMP -> Inosine-5'-phosphate Biosynthesis
Evidence: computational

Reaction steps:
1. IMP + H2O + NAD+ => XMP + NADH + H+ (EC 1.1.1.205; IMP-DEHYDROG-RXN)
   enzyme: Inosine-5'-monophosphate dehydrogenase, encoded by GNBM-479
2. XMP + H2O + L-glutamine + ATP => 2 H+ + L-glutamate + GMP + diphosphate + AMP (EC 6.3.5.2; GMP-SYN-GLUT-RXN)
   enzyme: GMP synthase [glutamine-hydrolyzing],amidotransferase subunit, encoded by GNBM-478
   enzyme: Predicted glutamine amidotransferase, encoded by GNBM-3460
3. GMP + ATP => GDP + ADP (EC 2.7.4.8; GUANYL-KIN-RXN)
   enzyme: Guanylate kinase, encoded by GNBM-2240
   enzyme: ATP-binding protein PhnN; Guanylate kinase, encoded by GNBM-2664
4. GDP + ATP => GTP + ADP (EC 2.7.4.6; GDPKIN-RXN)
   no enzyme is linked to this step in the database

Genes (6): GNBM-479, GNBM-478, GNBM-3460, GNBM-2240, GNBM-2664, GNBM-492
